Galactose metabolism in Streptomyces pristinaespiralis ATCC 25486

Class: Carbohydrate metabolism. Proteins placed by automatic annotation (unreviewed entries).

Member: galactokinase (EC 2.7.1.6). Genes: galK (SSDG_02589, B5HBI0)
  alpha-D-galactose + ATP = alpha-D-galactose 1-phosphate + ADP + H(+) [RHEA:13553]
Member: UDP-glucose--hexose-1-phosphate uridylyltransferase (EC 2.7.7.12). Genes: SSDG_02587 (B5HBH8)
  alpha-D-galactose 1-phosphate + UDP-alpha-D-glucose = alpha-D-glucose 1-phosphate + UDP-alpha-D-galactose [RHEA:13989]
Member: UDP-glucose 4-epimerase (EC 5.1.3.2). Genes: SSDG_02588 (B5HBH9), SSDG_05875 (D6X7J9)
  UDP-alpha-D-glucose = UDP-alpha-D-galactose [RHEA:22168]
